XMP biosynthesis via de novo pathway in Xylophilus ampelinus

Class: Purine metabolism. Proteins placed by automatic annotation (unreviewed entries).

Sub-pathway: XMP from IMP
Step 1 of 1: IMP dehydrogenase (EC 1.1.1.205). Genes: guaB (DFQ15_1286, A0A318SQ27)
  IMP + NAD(+) + H2O = XMP + NADH + H(+) [RHEA:11708]
